# Glycine, serine and threonine metabolism - Frateuria soli
KEGG pathway fsg00260
Organism: Frateuria soli (Prokaryotes > Bacteria > other Gammaproteobacteria > Frateuria)
Derived from the reference map by orthology, which does not show that the pathway is active here.
Class: Metabolism > Amino acid metabolism

[Threonine biosynthesis, aspartate => homoserine => threonine (module M00018, complete in this genome)]
(1) L-Aspartate => 4-Phospho-L-aspartate. ATP + L-Aspartate <=> ADP + 4-Phospho-L-aspartate (R00480, EC 2.7.2.4). Catalysed by bifunctional diaminopimelate decarboxylase / aspartate kinase: LQ771_02315.
(2) 4-Phospho-L-aspartate => L-Aspartate 4-semialdehyde. L-Aspartate 4-semialdehyde + Orthophosphate + NADP+ <=> 4-Phospho-L-aspartate + NADPH + H+ (R02291, EC 1.2.1.11). Catalysed by aspartate-semialdehyde dehydrogenase: LQ771_05280.
(3) L-Aspartate 4-semialdehyde <=> L-Homoserine. L-Homoserine + NAD+ <=> L-Aspartate 4-semialdehyde + NADH + H+ (R01773, EC 1.1.1.3). Catalysed by homoserine dehydrogenase: LQ771_11890. Alternatively: L-Homoserine + NADP+ <=> L-Aspartate 4-semialdehyde + NADPH + H+ (R01775, EC 1.1.1.3). Catalysed by homoserine dehydrogenase: LQ771_11890.
(4) L-Homoserine => O-Phospho-L-homoserine. ATP + L-Homoserine <=> ADP + O-Phospho-L-homoserine (R01771, EC 2.7.1.39). Catalysed by homoserine kinase: LQ771_14265.
(5) O-Phospho-L-homoserine => L-Threonine. O-Phospho-L-homoserine + H2O <=> L-Threonine + Orthophosphate (R01466, EC 4.2.3.1). Catalysed by threonine synthase: thrC (LQ771_14270).

[Glycine cleavage system (module M00621, complete in this genome)]
(1) Glycine + Lipoylprotein <=> [Protein]-S8-aminomethyldihydrolipoyllysine + CO2 (R03425, EC 1.4.4.2). Catalysed by glycine cleavage system P protein (glycine dehydrogenase): gcvP (LQ771_04105).
(2) [Protein]-S8-aminomethyldihydrolipoyllysine + Tetrahydrofolate <=> Dihydrolipoylprotein + 5,10-Methylenetetrahydrofolate + Ammonia (R04125, EC 2.1.2.10). Catalysed by glycine cleavage system T protein (aminomethyltransferase): gcvT (LQ771_12045).
(3) Dihydrolipoylprotein => Lipoylprotein. Dihydrolipoylprotein + NAD+ <=> Lipoylprotein + NADH + H+ (R03815, EC 1.8.1.4). Catalysed by dihydrolipoyl dehydrogenase: lpdA (LQ771_00550), lpdA (LQ771_08565).
(4) From the substrate of step 2: Glycine + Tetrahydrofolate => Ammonia + 5,10-Methylenetetrahydrofolate. Glycine + Tetrahydrofolate + NAD+ <=> 5,10-Methylenetetrahydrofolate + Ammonia + CO2 + NADH + H+ (R01221, EC 1.4.1.27). Catalysed by glycine cleavage system P protein (glycine dehydrogenase): gcvP; dihydrolipoyl dehydrogenase: lpdA; glycine cleavage system T protein (aminomethyltransferase): gcvT; glycine cleavage system H protein: gcvH (LQ771_12040).

[Cysteine biosynthesis, homocysteine + serine => cysteine (module M00338, complete in this genome)]
(1) L-Serine + L-Homocysteine => L-Cystathionine. L-Serine + L-Homocysteine <=> L-Cystathionine + H2O (R01290, EC 4.2.1.22). Catalysed by cystathionine beta-synthase: LQ771_12180.
(2) L-Cystathionine <=> L-Cysteine. L-Cystathionine + H2O <=> L-Cysteine + Ammonia + 2-Oxobutanoate (R01001, EC 4.4.1.1). Catalysed by cystathionine gamma-lyase: LQ771_12150.

[Serine biosynthesis, glycerate-3P => serine (module M00020, partly present)]
(1) 3-Phospho-D-glycerate <=> 3-Phosphonooxypyruvate. 3-Phospho-D-glycerate + NAD+ <=> 3-Phosphonooxypyruvate + NADH + H+ (R01513, EC 1.1.1.95). Catalysed by D-3-phosphoglycerate dehydrogenase / 2-oxoglutarate reductase: serA (LQ771_10565).
(2) 3-Phosphonooxypyruvate <=> O-Phospho-L-serine. O-Phospho-L-serine + 2-Oxoglutarate <=> 3-Phosphonooxypyruvate + L-Glutamate (R04173, EC 2.6.1.52). Catalysed by phosphoserine aminotransferase: serC (LQ771_05675).
(3) O-Phospho-L-serine => L-Serine. Reaction R00582. No gene is listed for this step.

[Further reactions]
Glycine <=> L-Serine. 5,10-Methylenetetrahydrofolate + Glycine + H2O <=> Tetrahydrofolate + L-Serine (R00945, EC 2.1.2.1). Catalysed by glycine hydroxymethyltransferase: LQ771_11660.
L-Serine => Pyruvate. L-Serine <=> Pyruvate + Ammonia (R00220, EC 4.3.1.17, 4.3.1.19). Catalysed by L-serine dehydratase: LQ771_11845; threonine dehydratase: LQ771_14375.
L-Threonine <=> Glycine. L-Threonine <=> Glycine + Acetaldehyde (R00751, EC 4.1.2.48). Catalysed by threonine aldolase: ltaE (LQ771_02160).
Glycine <=> L-2-Amino-3-oxobutanoic acid. Acetyl-CoA + Glycine <=> CoA + L-2-Amino-3-oxobutanoic acid (R00371, EC 2.3.1.29). Catalysed by glycine C-acetyltransferase: kbl (LQ771_09450).
Glycine <=> L-Allothreonine. L-Allothreonine <=> Glycine + Acetaldehyde (R06171, EC 4.1.2.48). Catalysed by threonine aldolase: ltaE.
L-Threonine => 2-Oxobutanoate. L-Threonine <=> 2-Oxobutanoate + Ammonia (R00996, EC 4.3.1.19). Catalysed by threonine dehydratase: LQ771_14375.
L-Threonine => L-2-Amino-3-oxobutanoic acid. L-Threonine + NAD+ <=> L-2-Amino-3-oxobutanoic acid + NADH + H+ (R01465, EC 1.1.1.103). Catalysed by threonine 3-dehydrogenase: tdh (LQ771_09445).
L-Serine <=> D-Serine (R00589, EC 5.1.1.10). Catalysed by amino-acid racemase: LQ771_09250.
L-Serine => L-Cysteine. L-Serine + Hydrogen sulfide <=> L-Cysteine + H2O (R00891, EC 4.2.1.22). Catalysed by cystathionine beta-synthase: LQ771_12180.
L-Serine => Phosphatidylserine. CDP-diacylglycerol + L-Serine <=> CMP + Phosphatidylserine (R01800, EC 2.7.8.8). Catalysed by CDP-diacylglycerol---serine O-phosphatidyltransferase: pssA (LQ771_03460).
L-Serine => L-Tryptophan. L-Serine + Indoleglycerol phosphate <=> L-Tryptophan + D-Glyceraldehyde 3-phosphate + H2O (R02722, EC 4.2.1.20). Catalysed by tryptophan synthase alpha chain: trpA (LQ771_05315); tryptophan synthase beta chain: trpB (LQ771_05310).
D-Glycerate <=> Hydroxypyruvate. D-Glycerate + NAD+ <=> Hydroxypyruvate + NADH + H+ (R01388, EC 1.1.1.81). Catalysed by glyoxylate/hydroxypyruvate/2-ketogluconate reductase: LQ771_05275.
D-Glycerate <=> Hydroxypyruvate. D-Glycerate + NADP+ <=> Hydroxypyruvate + NADPH + H+ (R01392, EC 1.1.1.79, 1.1.1.81). Catalysed by glyoxylate/hydroxypyruvate/2-ketogluconate reductase: LQ771_05275.
D-Glycerate => 3-Phospho-D-glycerate. ATP + D-Glycerate <=> ADP + 3-Phospho-D-glycerate (R01514, EC 2.7.1.31). Catalysed by D-glycerate 3-kinase: LQ771_03515.
2-Phospho-D-glycerate <=> 3-Phospho-D-glycerate (R01518, EC 5.4.2.11). Catalysed by 2,3-bisphosphoglycerate-dependent phosphoglycerate mutase: gpmA (LQ771_14070).

[Modules complete in this genome]
Cysteine biosynthesis, homocysteine + serine => cysteine (M00338)
Threonine biosynthesis, aspartate => homoserine => threonine (M00018)
Glycine cleavage system (M00621)
